Phosphatidylglycerol biosynthesis in Malurus elegans

Class: Phospholipid metabolism. Proteins placed by automatic annotation (unreviewed entries).

Sub-pathway: phosphatidylglycerol from CDP-diacylglycerol
Step 1 of 2: CDP-diacylglycerol--glycerol-3-phosphate 1-phosphatidyltransferase (EC 2.7.8.5). Genes: Pgs1 (MALELE_R08543, A0A7K6GI68)
  a CDP-1,2-diacyl-sn-glycerol + sn-glycerol 3-phosphate = a 1,2-diacyl-sn-glycero-3-phospho-(1'-sn-glycero-3'-phosphate) + CMP + H(+) [RHEA:12593]
